Glycolysis / Gluconeogenesis - Leucobacter triazinivorans
KEGG pathway ltr00010
Organism: Leucobacter triazinivorans (Prokaryotes > Bacteria > Actinomycetota > Leucobacter)
Genes are placed on KEGG's reference pathway by orthology. The organism may not use every step.
Class: Metabolism > Carbohydrate metabolism

## Glycolysis (Embden-Meyerhof pathway), glucose => pyruvate (module M00001, complete in this genome)
1) alpha-D-Glucose => alpha-D-Glucose 6-phosphate. ATP + alpha-D-Glucose <=> ADP + alpha-D-Glucose 6-phosphate (R01786, EC 2.7.1.2). Catalysed by glucokinase: EVS81_07160. Alternatively: Polyphosphate + alpha-D-Glucose <=> Polyphosphate + alpha-D-Glucose 6-phosphate (R02189, EC 2.7.1.63). Catalysed by polyphosphate glucokinase: EVS81_10115.
2) alpha-D-Glucose 6-phosphate <=> D-Fructose 6-phosphate (R13199, EC 5.3.1.9). Catalysed by glucose-6-phosphate isomerase: EVS81_00905.
3) D-Fructose 6-phosphate => D-Fructose 1,6-bisphosphate. ATP + D-Fructose 6-phosphate <=> ADP + D-Fructose 1,6-bisphosphate (R00756, EC 2.7.1.11). Catalysed by ATP-dependent phosphofructokinase / diphosphate-dependent phosphofructokinase: EVS81_11810.
4) D-Fructose 1,6-bisphosphate <=> Glycerone phosphate + D-Glyceraldehyde 3-phosphate (R01068, EC 4.1.2.13). Catalysed by fructose-bisphosphate aldolase, class II: fbaA (EVS81_05340).
5) Glycerone phosphate <=> D-Glyceraldehyde 3-phosphate. D-Glyceraldehyde 3-phosphate <=> Glycerone phosphate (R01015, EC 5.3.1.1). Catalysed by triosephosphate isomerase (TIM): EVS81_00875.
6) D-Glyceraldehyde 3-phosphate <=> 3-Phospho-D-glyceroyl phosphate. D-Glyceraldehyde 3-phosphate + Orthophosphate + NAD+ <=> 3-Phospho-D-glyceroyl phosphate + NADH + H+ (R01061, EC 1.2.1.12). Catalysed by glyceraldehyde 3-phosphate dehydrogenase (phosphorylating): gap (EVS81_02905), EVS81_00420.
7) 3-Phospho-D-glyceroyl phosphate <=> 3-Phospho-D-glycerate. ATP + 3-Phospho-D-glycerate <=> ADP + 3-Phospho-D-glyceroyl phosphate (R01512, EC 2.7.2.3). Catalysed by phosphoglycerate kinase: EVS81_00870.
8) 3-Phospho-D-glycerate <=> 2-Phospho-D-glycerate. 2-Phospho-D-glycerate <=> 3-Phospho-D-glycerate (R01518, EC 5.4.2.11). Catalysed by 2,3-bisphosphoglycerate-dependent phosphoglycerate mutase: EVS81_12445.
9) 2-Phospho-D-glycerate <=> Phosphoenolpyruvate. 2-Phospho-D-glycerate <=> Phosphoenolpyruvate + H2O (R00658, EC 4.2.1.11). Catalysed by enolase 1/2/3: EVS81_03305.
10) Phosphoenolpyruvate => Pyruvate. ATP + Pyruvate <=> ADP + Phosphoenolpyruvate (R00200, EC 2.7.1.40). Catalysed by pyruvate kinase: pyk (EVS81_14905).

## Gluconeogenesis, oxaloacetate => fructose-6P (module M00003, complete in this genome)
1) Oxaloacetate => Phosphoenolpyruvate. GTP + Oxaloacetate <=> GDP + Phosphoenolpyruvate + CO2 (R00431, EC 4.1.1.32). Catalysed by phosphoenolpyruvate carboxykinase (GTP): EVS81_03280. Alternatively: ITP + Oxaloacetate <=> IDP + Phosphoenolpyruvate + CO2 (R00726, EC 4.1.1.32). Catalysed by phosphoenolpyruvate carboxykinase (GTP): EVS81_03280.
2) Phosphoenolpyruvate <=> 2-Phospho-D-glycerate. Reaction R00658 (EVS81_03305), as in step 9 of module M00001.
3) 2-Phospho-D-glycerate <=> 3-Phospho-D-glycerate. Reaction R01518 (EVS81_12445), as in step 8 of module M00001.
4) 3-Phospho-D-glycerate <=> 3-Phospho-D-glyceroyl phosphate. Reaction R01512 (EVS81_00870), as in step 7 of module M00001.
5) 3-Phospho-D-glyceroyl phosphate <=> D-Glyceraldehyde 3-phosphate. Reaction R01061 (gap, EVS81_00420), as in step 6 of module M00001.
6) D-Glyceraldehyde 3-phosphate <=> Glycerone phosphate. Reaction R01015 (EVS81_00875), as in step 5 of module M00001.
7) Glycerone phosphate + D-Glyceraldehyde 3-phosphate <=> D-Fructose 1,6-bisphosphate. Reaction R01068 (fbaA), as in step 4 of module M00001.
8) D-Fructose 1,6-bisphosphate => D-Fructose 6-phosphate. D-Fructose 1,6-bisphosphate + H2O <=> D-Fructose 6-phosphate + Orthophosphate (R00762, EC 3.1.3.11). Catalysed by fructose-1,6-bisphosphatase II: glpX (EVS81_05335).

## Pyruvate oxidation, pyruvate => acetyl-CoA (module M00307, complete in this genome)
1) Pyruvate + Thiamin diphosphate => 2-(alpha-Hydroxyethyl)thiamine diphosphate. Pyruvate + Thiamin diphosphate <=> 2-(alpha-Hydroxyethyl)thiamine diphosphate + CO2 (R00014, EC 1.2.4.1). Catalysed by pyruvate dehydrogenase E1 component: EVS81_04920, aceE (EVS81_00365).
2) 2-(alpha-Hydroxyethyl)thiamine diphosphate + Enzyme N6-(lipoyl)lysine <=> [Dihydrolipoyllysine-residue acetyltransferase] S-acetyldihydrolipoyllysine + Thiamin diphosphate (R03270, EC 1.2.4.1). Catalysed by pyruvate dehydrogenase E1 component: EVS81_04920, aceE.
3) [Dihydrolipoyllysine-residue acetyltransferase] S-acetyldihydrolipoyllysine <=> Acetyl-CoA + Enzyme N6-(dihydrolipoyl)lysine. Acetyl-CoA + Enzyme N6-(dihydrolipoyl)lysine <=> CoA + [Dihydrolipoyllysine-residue acetyltransferase] S-acetyldihydrolipoyllysine (R02569, EC 2.3.1.12). Catalysed by pyruvate dehydrogenase E2 component (dihydrolipoyllysine-residue acetyltransferase): sucB (EVS81_00495), EVS81_09675.
Alternative to steps 1-3: Pyruvate => Acetyl-CoA. Pyruvate + CoA + NAD+ <=> Acetyl-CoA + CO2 + NADH + H+ (R00209, EC 1.2.1.104). Catalysed by pyruvate dehydrogenase E1 component: EVS81_04920, aceE; dihydrolipoyl dehydrogenase: lpdA (EVS81_00500); pyruvate dehydrogenase E2 component (dihydrolipoyllysine-residue acetyltransferase): sucB, EVS81_09675.
4) Enzyme N6-(dihydrolipoyl)lysine <=> Enzyme N6-(lipoyl)lysine. Enzyme N6-(dihydrolipoyl)lysine + NAD+ <=> Enzyme N6-(lipoyl)lysine + NADH + H+ (R07618, EC 1.8.1.4). Catalysed by dihydrolipoyl dehydrogenase: lpdA.

## Further reactions
beta-D-Glucose => beta-D-Glucose 6-phosphate. ATP + beta-D-Glucose <=> ADP + beta-D-Glucose 6-phosphate (R01600, EC 2.7.1.2). Catalysed by glucokinase: EVS81_07160.
beta-D-Glucose => beta-D-Glucose 6-phosphate. Polyphosphate + beta-D-Glucose <=> Polyphosphate + beta-D-Glucose 6-phosphate (R02187, EC 2.7.1.63). Catalysed by polyphosphate glucokinase: EVS81_10115.
alpha-D-Glucose 6-phosphate <=> beta-D-Glucose 6-phosphate (R02739, EC 5.3.1.9). Catalysed by glucose-6-phosphate isomerase: EVS81_00905.
alpha-D-Glucose 6-phosphate <=> beta-D-Fructose 6-phosphate (R02740, EC 5.3.1.9). Catalysed by glucose-6-phosphate isomerase: EVS81_00905.
D-Fructose 6-phosphate <=> D-Fructose 1,6-bisphosphate. Diphosphate + D-Fructose 6-phosphate <=> Orthophosphate + D-Fructose 1,6-bisphosphate (R00764, EC 2.7.1.90). Catalysed by ATP-dependent phosphofructokinase / diphosphate-dependent phosphofructokinase: EVS81_11810.
Acetate => Acetyl-CoA. ATP + Acetate + CoA <=> AMP + Diphosphate + Acetyl-CoA (R00235, EC 6.2.1.1). Catalysed by acetyl-CoA synthetase: acs (EVS81_06920), EVS81_10915, acs (EVS81_14145).
Acetaldehyde <=> Acetate. Acetaldehyde + NAD+ + H2O <=> Acetate + NADH + H+ (R00710, EC 1.2.1.3). Catalysed by aldehyde dehydrogenase (NAD+): EVS81_11830.
Acetaldehyde <=> Acetate. Acetaldehyde + NADP+ + H2O <=> Acetate + NADPH + H+ (R00711, EC 1.2.1.-). Catalysed by aldehyde dehydrogenase: EVS81_14465.
Ethanol <=> Acetaldehyde. Ethanol + NAD+ <=> Acetaldehyde + NADH + H+ (R00754, EC 1.1.1.1). Catalysed by S-(hydroxymethyl)glutathione dehydrogenase / alcohol dehydrogenase: EVS81_04900, EVS81_05875, EVS81_09625, EVS81_13970, EVS81_04465, EVS81_06515; alcohol dehydrogenase, propanol-preferring: EVS81_07705.
D-Glucose 1-phosphate <=> alpha-D-Glucose 6-phosphate (R00959, EC 5.4.2.2). Catalysed by phosphoglucomutase: EVS81_11050.

## Modules complete in this genome
Glycolysis, core module involving three-carbon compounds (M00002)
Gluconeogenesis, oxaloacetate => fructose-6P (M00003)
Glycolysis (Embden-Meyerhof pathway), glucose => pyruvate (M00001)
Pyruvate oxidation, pyruvate => acetyl-CoA (M00307)
